Polypeptide chain elongation in Lacibacter cauensis

Class: Protein biosynthesis. Proteins placed by automatic annotation (unreviewed entries).

Other members. Genes: efp (IQ13_0026, A0A562SUJ7)
